One subsystem of Lelliottia_amnigena_S13_bc13_testmultiplegenomes (TheMEMOLab/SalmonMicrobialGenomeAtlas_SMGA), a genome-scale metabolic model of Lelliottia amnigena: 3 reactions and 7 genes.

reaction | equation | compartment | EC | gene rule | PMID
Superoxide Dismutase | 2 H+ + 2 superoxide => Hydrogen peroxide + O2 | cytosol | 1.15.1.1 | Lelliottia_amnigena_S13_bc13__testmultiplegenomes.RAST.CDS.3974 or Lelliottia_amnigena_S13_bc13__testmultiplegenomes.RAST.CDS.1808 or Lelliottia_amnigena_S13_bc13__testmultiplegenomes.RAST.CDS.1822 | -
hydrogen peroxide reductase (thioredoxin) | Hydrogen peroxide + Reduced thioredoxin => 2 H2O + Oxidized thioredoxin | cytosol | 1.11.1.15, 1.11.1.16 | Lelliottia_amnigena_S13_bc13__testmultiplegenomes.RAST.CDS.120 | -
Hydrogen-Peroxide:Hydrogen-Peroxide Oxidoreductase Ec:1.11.1.6 | 2 Hydrogen peroxide => 2 H2O + O2 | cytosol | - | Lelliottia_amnigena_S13_bc13__testmultiplegenomes.RAST.CDS.4014 or (Lelliottia_amnigena_S13_bc13__testmultiplegenomes.RAST.CDS.1935 or Lelliottia_amnigena_S13_bc13__testmultiplegenomes.RAST.CDS.1936) | -

Subsystem: ROS detoxification